Transport, Outer Membrane in Paracoccus versutus DSM 582
Subsystem of EMBL GEMs Paracoccus versutus DSM 582, a genome-scale metabolic model of Paracoccus versutus DSM 582. It holds 21 reactions and 6 genes.
The model file names no subsystems; reactions are grouped by the subsystem or pathway that their identifiers have in BiGG, VMH, KEGG or MetaCyc, so a group may be only a fragment of its pathway.

1. Ketogluconate transport via diffusion  extracellular to periplasm (2DHGLCNtex)
   2-Dehydro-D-gluconate [extracellular space] <-> 2-Dehydro-D-gluconate [periplasm]

2. DHCINM transport via diffusion  extracellular to periplasm (34DHCINMtex)
   3,4-Dihydroxy-trans-cinnamate [extracellular space] <-> 3,4-Dihydroxy-trans-cinnamate [periplasm]

3. 3-methylbutanoic acid transport via diffusion (extracellular to periplasm) (3MBtex)
   3-Methylbutanoic acid [extracellular space] <-> 3-Methylbutanoic acid [periplasm]
   Genes: WP_036756238.1

4. 4-hydroxybenzaldehyde transport via diffusion (extracellular to periplasm) (4HBALDtex)
   4-Hydroxybenzaldehyde [extracellular space] <-> 4-Hydroxybenzaldehyde [periplasm]
   Genes: WP_036756238.1

5. Arsenate transporter (extracellular to periplasm) (ASO4tex)
   Arsenate [extracellular space] <-> Arsenate [periplasm]
   Genes: WP_036756238.1

6. Benzaldehyde transport via diffusion (Extra-organism to periplasm) (BZALtex)
   Benzaldehyde [periplasm] <-> Benzaldehyde [extracellular space]
   Genes: WP_036756238.1

7. Benzoate transport via diffusion (extracellular to periplasm) (BZtex)
   Benzoate [extracellular space] <-> Benzoate [periplasm]
   Genes: WP_036756238.1

8. CHOLS LPAREN ex RPAREN (CHOLS_ex)
   Choline sulfate [extracellular space] <-> Choline sulfate [periplasm]

9. Conyferyl alcohol transport via diffusion  extracellular to periplasm (CONFRLtex)
   Coniferol [extracellular space] <-> Coniferol [periplasm]

10. Cromate transport via diffusion (extracellular to periplasm) (CRO4tex)
   Chromate [extracellular space] <-> Chromate [periplasm]
   Genes: WP_036756238.1

11. Guanine transport via diffusion (extracellular to periplasm) (GUAtex)
   Guanine [extracellular space] <-> Guanine [periplasm]
   Genes: WP_036756238.1

12. 4-hydroxyphenylacetate transport via diffusion (extracellular to periplasm) (HPAtex)
   4-Hydroxyphenylacetate [extracellular space] <-> 4-Hydroxyphenylacetate [periplasm]
   Genes: WP_036754054.1

13. Isobutyrate transport via diffusion (extracellular to periplasm) (IBTtex)
   Isobutyrate [extracellular space] <-> Isobutyrate [periplasm]
   Genes: WP_036756238.1

14. KDO(2)-lipid IV A transport via vector (periplasm to extracellular) (K2L4Atex)
   KDO(2)-lipid IV(A) [periplasm] -> KDO(2)-lipid IV(A) [extracellular space]

15. Oxalate:Formate antiporter (extracellular to periplasm) (OXFOtex)
   Oxalate [extracellular space] <-> Oxalate [periplasm]
   Genes: WP_036756238.1

16. Salmochelin S4 Fe III transport via ton system extracellular (SALCHS4FEtonex)
   H+ [periplasm] + Salmochelin-S4-Fe-III [extracellular space] -> H+ [cytosol] + Salmochelin-S4-Fe-III [periplasm]

17. Toluene  outer membrane porin transport (TOLtex)
   Toluene [extracellular space] <-> Toluene [periplasm]
   Genes: WP_036756238.1 or WP_084196911.1

18. Novobiocin transport via diffusion (extracellular to periplasm) (NOVBCNtex)
   Novobiocin [extracellular space] <-> Novobiocin [periplasm]
   Genes: none (spontaneous)

19. Novobiocin transport via TolC system (NOVBCNtpp)
   H+ [periplasm] + Novobiocin [periplasm] -> H+ [cytosol] + Novobiocin [extracellular space]
   Genes: WP_036753869.1 and WP_036754861.1 and WP_052096329.1

20. Rifampin transport via diffusion (extracellular to periplasm) (RFAMPtex)
   Rifampin [extracellular space] <-> Rifampin [periplasm]
   Genes: none (spontaneous)

21. Rifampin transport via TolC system (RFAMPtpp)
   H+ [periplasm] + Rifampin [periplasm] -> H+ [cytosol] + Rifampin [extracellular space]
   Genes: WP_036753869.1 and WP_036754861.1 and WP_052096329.1